MapMan bin: Solute transport > carrier-mediated transport > MFS superfamily > SP family > hexose transporter (SGB/GlcT)
Species: Cucumis sativus L.
Database: MapMan bin assignment (PLAZA 5.0)
Identifier: 24.2.2.1.1
Parent bin: Solute transport > carrier-mediated transport > MFS superfamily > SP family

Genes assigned to this bin (3):
- CsaV3_1G045740
- CsaV3_3G020210
- CsaV3_6G015250
